D-sorbitol degradation I in Pleurocladia lacustris
Subsystem of phaeogem Pleurocladia lacustris, a genome-scale metabolic model of Pleurocladia lacustris. It holds 3 reactions and 5 genes.

- D-sorbitol + NAD+ <=> keto-D-fructose + NADH + H+ in the cytosol. D-sorbitol 2-dehydrogenase, encoded by P_lacustris_contig190_5267_1.
- keto-D-fructose => β-D-fructofuranose in the cytosol. RXN-14515, no gene assigned.
- β-D-fructofuranose + ATP => H+ + β-D-fructofuranose 6-phosphate + ADP in the cytosol. ATP:D-fructose 6-phosphotransferase, encoded by (P_lacustris_contig378_9683_1) or (P_lacustris_contig2252_6701_1) or (P_lacustris_contig1032_365_1) or (P_lacustris_contig165_4143_1).